Pathway: Fatty acid biosynthesis - Neobacillus phoenicis
KEGG pathway npg00061
Organism: Neobacillus phoenicis (Prokaryotes > Bacteria > Bacilli > Neobacillus)
Derived from the reference map by orthology, which does not show that the pathway is active here.
Only part of this genome's gene assignments is listed here.
Class: Metabolism > Lipid metabolism

## Reactions
* Acetyl-[acyl-carrier protein] + Malonyl-[acyl-carrier protein] => Acetoacetyl-[acp]. Acetyl-[acyl-carrier protein] + Malonyl-[acyl-carrier protein] <=> Acetoacetyl-[acp] + CO2 + Acyl-carrier protein (R04355, EC 2.3.1.179). Catalysed by 3-oxoacyl-[acyl-carrier-protein] synthase II: fabF (AA0X95_23070).
* Butyryl-[acp] + Malonyl-[acyl-carrier protein] => 3-Oxohexanoyl-[acp]. Butyryl-[acp] + Malonyl-[acyl-carrier protein] <=> 3-Oxohexanoyl-[acp] + CO2 + Acyl-carrier protein (R04952, EC 2.3.1.179). Catalysed by 3-oxoacyl-[acyl-carrier-protein] synthase II: fabF.
* Hexanoyl-[acp] + Malonyl-[acyl-carrier protein] => 3-Oxooctanoyl-[acp]. Hexanoyl-[acp] + Malonyl-[acyl-carrier protein] <=> 3-Oxooctanoyl-[acp] + CO2 + Acyl-carrier protein (R04957, EC 2.3.1.179). Catalysed by 3-oxoacyl-[acyl-carrier-protein] synthase II: fabF.
* Octanoyl-[acp] + Malonyl-[acyl-carrier protein] => 3-Oxodecanoyl-[acp]. Octanoyl-[acp] + Malonyl-[acyl-carrier protein] <=> 3-Oxodecanoyl-[acp] + CO2 + Acyl-carrier protein (R04960, EC 2.3.1.179). Catalysed by 3-oxoacyl-[acyl-carrier-protein] synthase II: fabF.
* Decanoyl-[acp] + Malonyl-[acyl-carrier protein] => 3-Oxododecanoyl-[acp]. Decanoyl-[acp] + Malonyl-[acyl-carrier protein] <=> 3-Oxododecanoyl-[acp] + CO2 + Acyl-carrier protein (R04963, EC 2.3.1.179). Catalysed by 3-oxoacyl-[acyl-carrier-protein] synthase II: fabF.
* Dodecanoyl-[acyl-carrier protein] + Malonyl-[acyl-carrier protein] => 3-Oxotetradecanoyl-[acp]. Dodecanoyl-[acyl-carrier protein] + Malonyl-[acyl-carrier protein] <=> 3-Oxotetradecanoyl-[acp] + CO2 + Acyl-carrier protein (R04726, EC 2.3.1.179). Catalysed by 3-oxoacyl-[acyl-carrier-protein] synthase II: fabF.
* Tetradecanoyl-[acp] + Malonyl-[acyl-carrier protein] => 3-Oxohexadecanoyl-[acp]. Tetradecanoyl-[acp] + Malonyl-[acyl-carrier protein] <=> 3-Oxohexadecanoyl-[acp] + CO2 + Acyl-carrier protein (R04968, EC 2.3.1.179). Catalysed by 3-oxoacyl-[acyl-carrier-protein] synthase II: fabF.
* Acetyl-CoA <=> Malonyl-CoA. ATP + Acetyl-CoA + HCO3- <=> ADP + Orthophosphate + Malonyl-CoA (R00742, EC 6.4.1.2). Catalysed by acetyl-CoA carboxylase, biotin carboxylase subunit: accC (AA0X95_11365).
* Acyl-[acyl-carrier protein] + Malonyl-[acyl-carrier protein] => 3-Oxoacyl-[acyl-carrier protein]. Acyl-[acyl-carrier protein] + Malonyl-[acyl-carrier protein] <=> 3-Oxoacyl-[acyl-carrier protein] + CO2 + Acyl-carrier protein (R02768, EC 2.3.1.179). Catalysed by 3-oxoacyl-[acyl-carrier-protein] synthase II: fabF.
* Hexadecanoyl-[acp] + Malonyl-[acyl-carrier protein] => 3-Oxostearoyl-[acp]. Hexadecanoyl-[acp] + Malonyl-[acyl-carrier protein] <=> 3-Oxostearoyl-[acp] + Acyl-carrier protein + CO2 (R07762, EC 2.3.1.179). Catalysed by 3-oxoacyl-[acyl-carrier-protein] synthase II: fabF.
